Biotin metabolism - Mycobacteroides chelonae
KEGG pathway mche00780
Organism: Mycobacteroides chelonae (Prokaryotes > Bacteria > Actinomycetota > Mycobacteroides)
The steps and any description are KEGG's general ones. This genome's genes are matched to them by orthology.
Only part of this genome's gene assignments is listed here.
Class: Metabolism > Metabolism of cofactors and vitamins

[Biotin biosynthesis, pimeloyl-ACP/CoA => biotin (module M00123, complete in this genome)]
Step 1: Pimeloyl-[acyl-carrier protein] => 8-Amino-7-oxononanoate. Pimeloyl-[acyl-carrier protein] + L-Alanine <=> 8-Amino-7-oxononanoate + Acyl-carrier protein + CO2 (R10124, EC 2.3.1.47). Catalysed by 8-amino-7-oxononanoate synthase: BB28_13410.
Step 2: New starting compound: Pimeloyl-CoA => 8-Amino-7-oxononanoate. Pimeloyl-CoA + L-Alanine <=> 8-Amino-7-oxononanoate + CoA + CO2 (R03210, EC 2.3.1.47). Catalysed by 8-amino-7-oxononanoate synthase: BB28_13410.
Step 3: 8-Amino-7-oxononanoate => 7,8-Diaminononanoate. S-Adenosyl-L-methionine + 8-Amino-7-oxononanoate <=> S-Adenosyl-4-methylthio-2-oxobutanoate + 7,8-Diaminononanoate (R03231, EC 2.6.1.62). Catalysed by adenosylmethionine---8-amino-7-oxononanoate aminotransferase: BB28_13415.
Step 4: 7,8-Diaminononanoate => Dethiobiotin. ATP + 7,8-Diaminononanoate + CO2 <=> ADP + Orthophosphate + Dethiobiotin (R03182, EC 6.3.3.3). Catalysed by dethiobiotin synthetase: BB28_13405.
Step 5: Dethiobiotin => Biotin. Dethiobiotin + Sulfur donor + 2 S-Adenosyl-L-methionine + 2 e- + 2 H+ <=> Biotin + 2 L-Methionine + 2 5'-Deoxyadenosine (R01078, EC 2.8.1.6). Catalysed by biotin synthase: BB28_13395.

[Further reactions]
- 8-Amino-7-(carboxyamino)nonanoate => Dethiobiotin. 8-Amino-7-(carboxyamino)nonanoate + ATP <=> Dethiobiotin + ADP + Orthophosphate (R12934, EC 6.3.3.3). Catalysed by dethiobiotin synthetase: BB28_13405.
- Biotin => Biotinyl-5'-AMP. ATP + Biotin <=> Diphosphate + Biotinyl-5'-AMP (R01074, EC 6.3.4.15). Catalysed by BirA family transcriptional regulator, biotin operon repressor / biotin---[acetyl-CoA-carboxylase] ligase: BB28_18520.
- Biotinyl-5'-AMP => Holo-[carboxylase]. Biotinyl-5'-AMP + Apo-[carboxylase] <=> AMP + Holo-[carboxylase] (R05145, EC 6.3.4.15). Catalysed by BirA family transcriptional regulator, biotin operon repressor / biotin---[acetyl-CoA-carboxylase] ligase: BB28_18520.
- Biotin sulfoxide => Biotin. Biotin sulfoxide + NADPH + H+ <=> Biotin + NADP+ + H2O (R10127, EC 1.-.-.-). Catalysed by biotin/methionine sulfoxide reductase: BB28_15315.

[Modules complete in this genome]
- Biotin biosynthesis, pimeloyl-ACP/CoA => biotin (M00123)
